Two-component system - Shewanella rhizosphaerae
KEGG pathway srhs02020
Organism: Shewanella rhizosphaerae (Prokaryotes > Bacteria > other Gammaproteobacteria > Shewanella)
The steps and any description are KEGG's general ones. This genome's genes are matched to them by orthology.
Class: Environmental Information Processing > Signal transduction

[Interactions and regulation (reference wiring, genes placed by orthology)]
  Orthophosphate is linked to phoR (relation type not given).
  phoR activates phoB by phosphorylation.
  phoB induces expression of K0I63_05870 [ALP]/K0I63_05875 [ALP]/K0I63_16680 [ALP].
  Nitrate/Nitrite is linked to narQ (relation type not given).
  narQ activates K0I63_04355 [narP] by phosphorylation.
  Magnesium cation is linked to K0I63_12170 [phoQ]/K0I63_13940 [phoQ] (relation type not given).
  K0I63_12170 [phoQ]/K0I63_13940 [phoQ] activates K0I63_12165 [phoP]/K0I63_13935 [phoP] by phosphorylation.
  Polymyxin B is linked to K0I63_12170 [phoQ]/K0I63_13940 [phoQ] (relation type not given).
  Potassium cation is linked to envZ (relation type not given).
  envZ activates ompR by phosphorylation.
  ompR induces expression of K0I63_12850 [ompF].
  K0I63_00405 [rstB] activates K0I63_00410 [rstA]/K0I63_11430 [rstA] by phosphorylation.
  K0I63_18460 [cpxA] activates K0I63_18455 [cpxR] by phosphorylation.
  D-Glucose is linked to K0I63_13410 [rcsF] (relation type not given).
  csrA induces expression of barA.
  barA activates uvrY by phosphorylation.
  Copper is linked to K0I63_16830 [cusS] (relation type not given).
  K0I63_16830 [cusS] activates K0I63_16825 [cusR] by phosphorylation.
  K0I63_16825 [cusR] induces expression of K0I63_18280 [cusB] and K0I63_18275 [cusA].
  Trimethylamine N-oxide is linked to torS (relation type not given).
  torS activates torR by phosphorylation.
  torR induces expression of torC, torA and torD.
  K0I63_18120 [desK] activates K0I63_18125 [desR] by phosphorylation.
  glnD activates K0I63_05620 [glnB].
  K0I63_05620 [glnB] activates glnL.
  glnL activates glnG by phosphorylation.
  glnG induces expression of glnA/K0I63_05000 [glnA].
  Nitrogen is linked to glnL (relation type not given).
  Succinate/(S)-Malate/L-Aspartate is linked to K0I63_07320 [dctB] (relation type not given).
  K0I63_07320 [dctB] activates K0I63_07315 [dctD] by phosphorylation.
  K0I63_17095 [rpoN] induces expression of K0I63_17740 [pilA].
  The complex of K0I63_00570 [cheA]/K0I63_06955 [cheA] + K0I63_11200 [aer] group (K0I63_11200 [aer], K0I63_13355 [aer], K0I63_00430 [mcp], K0I63_00560 [mcp], K0I63_01255 [mcp], K0I63_03045 [mcp], K0I63_04185 [mcp], K0I63_04520 [mcp], K0I63_04595 [mcp], K0I63_04750 [mcp], K0I63_06570 [mcp], K0I63_09655 [mcp], K0I63_11000 [mcp], K0I63_11490 [mcp], K0I63_11710 [mcp], K0I63_11925 [mcp], K0I63_13875 [mcp], K0I63_15015 [mcp], K0I63_15325 [mcp], K0I63_15335 [mcp], K0I63_15800 [mcp]) + K0I63_00565 [cheW]/K0I63_06975 [cheW]/K0I63_06980 [cheW] activates cheY/K0I63_00575 [cheY], K0I63_00550 [cheB]/K0I63_06960 [cheB] and K0I63_06740 [cheV]/K0I63_07465 [cheV]/K0I63_11125 [cheV] by phosphorylation.
  K0I63_00550 [cheB]/K0I63_06960 [cheB] inhibits K0I63_11200 [aer] group by demethylation.
  K0I63_00555 [cheR]/K0I63_06745 [cheR] activates K0I63_11200 [aer] group by methylation.
  Colistin (INN)/Polymyxin B (INN) is linked to K0I63_04160 [parS] (relation type not given).
  Tetrathionate is linked to K0I63_03135 [ttrS] (relation type not given).
  K0I63_03135 [ttrS] activates K0I63_03130 [ttrR] by phosphorylation.
  K0I63_03130 [ttrR] induces expression of ttrA and K0I63_01290 [ttrB].
  Oxygen is linked to K0I63_16725 [fixL] (relation type not given).
  K0I63_06835 [flrA] induces expression of K0I63_06840 [flrB].
  K0I63_06840 [flrB] activates K0I63_06845 [flrC] by phosphorylation.
  K0I63_17095 [rpoN] induces expression of K0I63_06840 [flrB].
  Pyruvate activates K0I63_12060 [btsS].
  K0I63_12060 [btsS] activates btsR by phosphorylation.
  K0I63_17265 [regB] activates K0I63_17260 [regA] by phosphorylation.
  K0I63_17260 [regA] induces expression of petA, K0I63_02920 [CYTB], K0I63_02925 [CYC1], ccoN, ccoO, K0I63_10235 [ccoQ], ccoP, K0I63_06550 [cydA]/K0I63_10305 [cydA], cydB and cydX.
  flgM inhibits K0I63_06940 [fliA].

[Genes]
  phoR (K0I63_14210): phosphate regulon sensor histidine kinase PhoR [K07636; EC 2.7.13.3]
  phoB (K0I63_14215): phosphate regulon transcriptional regulator PhoB [K07657]
  K0I63_05870: alkaline phosphatase [K01077; EC 3.1.3.1]
  K0I63_05875: alkaline phosphatase [K01077; EC 3.1.3.1]
  K0I63_16680: alkaline phosphatase [K01077; EC 3.1.3.1]
  K0I63_04305: alkaline phosphatase D family protein [K01113; EC 3.1.3.1]
  K0I63_14205: phosphate ABC transporter substrate-binding protein PstS family protein [K02040]
  K0I63_12170: GHKL domain-containing protein [K07637; EC 2.7.13.3]
  K0I63_13940: GHKL domain-containing protein [K07637; EC 2.7.13.3]
  K0I63_12165: response regulator [K07660]
  K0I63_13935: response regulator transcription factor [K07660]
  envZ (K0I63_18855): two-component system sensor histidine kinase EnvZ [K07638; EC 2.7.13.3]
  ompR (K0I63_18850): two-component system response regulator OmpR [K07659]
  K0I63_12850: porin [K09476]
  K0I63_18460: HAMP domain-containing protein [K07640; EC 2.7.13.3]
  K0I63_18455: response regulator [K07662]
  K0I63_00405: two-component sensor histidine kinase [K07639; EC 2.7.13.3]
  K0I63_00410: response regulator [K07661]
  K0I63_11430: response regulator transcription factor [K07661]
  K0I63_16160: response regulator [K07664]
  K0I63_16830: heavy metal sensor histidine kinase [K07644; EC 2.7.13.3]
  K0I63_16825: heavy metal response regulator transcription factor [K07665]
  K0I63_18280: efflux RND transporter periplasmic adaptor subunit [K07798]
  K0I63_18275: efflux RND transporter permease subunit [K07787]
  msrP (K0I63_11020): protein-methionine-sulfoxide reductase catalytic subunit MsrP [K07147; EC 1.8.-.-]
  msrQ (K0I63_11015): protein-methionine-sulfoxide reductase heme-binding subunit MsrQ [K17247]
  K0I63_06805: flagellin FliC [K02406]
  K0I63_06810: flagellin FliC [K02406]
  K0I63_06940: RNA polymerase sigma factor FliA [K02405]
  pomA (K0I63_14310): flagellar motor protein PomA [K02556]
  torS (K0I63_14490): TMAO reductase system sensor histidine kinase/response regulator TorS [K07647; EC 2.7.13.3]
  torR (K0I63_14500): two-component system response regulator TorR [K07772]
  torC (K0I63_14470): pentaheme c-type cytochrome TorC [K03532]
  torA (K0I63_14475): trimethylamine-N-oxide reductase TorA [K07811; EC 1.7.2.3]
  torD (K0I63_14480): molecular chaperone TorD [K03533]
  arcA (K0I63_04030): two-component system response regulator ArcA [K07773]
  K0I63_00595: COX15/CtaA family protein [K02259; EC 1.17.99.9]
  dnaA (K0I63_00005): chromosomal replication initiator protein DnaA [K02313]
  K0I63_04160: two-component sensor histidine kinase [K18072; EC 2.7.13.3]
  K0I63_15375: NAD-dependent malic enzyme [K00027; EC 1.1.1.38]
  K0I63_19585: ATP-binding cassette domain-containing protein [K09697; EC 7.2.2.4]
  K0I63_19590: ABC transporter permease subunit [K09696]
  K0I63_12060: sensor histidine kinase [K27882; EC 2.7.13.3]
  btsR (K0I63_12065): two-component system response regulator BtsR [K27883]
  narQ (K0I63_04360): nitrate/nitrite two-component system sensor histidine kinase NarQ [K07674; EC 2.7.13.3]
  K0I63_04355: response regulator [K07685]
  K0I63_13410: hypothetical protein [K06080]
  barA (K0I63_06090): two-component sensor histidine kinase BarA [K07678; EC 2.7.13.3]
  uvrY (K0I63_09350): UvrY/SirA/GacA family response regulator transcription factor [K07689]
  csrA (K0I63_06180): carbon storage regulator CsrA [K03563]
  K0I63_10165: beta-lactamase family protein [K01467; EC 3.5.2.6]
  K0I63_18120: sensor histidine kinase [K07778; EC 2.7.13.3]
  K0I63_18125: response regulator transcription factor [K07693]
  K0I63_03340: hypothetical protein [K02651]
  K0I63_03360: pilus assembly protein [K02651]
  K0I63_03365: pilus assembly protein [K02651]
  cpaB (K0I63_03335): Flp pilus assembly protein CpaB [K02279]
  K0I63_03330: pilus assembly protein N-terminal domain-containing protein [K02280]
  tadA (K0I63_03325): Flp pilus assembly complex ATPase component TadA [K02283; EC 7.4.2.8]
  K0I63_03320: type II secretion system F family protein [K12510]
  K0I63_03315: type II secretion system F family protein [K12511]
  glnD (K0I63_13645): bifunctional uridylyltransferase/uridylyl-removing protein GlnD [K00990; EC 2.7.7.59]
  K0I63_05620: P-II family nitrogen regulator [K04751]
  glnL (K0I63_18405): nitrogen regulation protein NR(II) [K07708; EC 2.7.13.3]
  glnG (K0I63_18410): nitrogen regulation protein NR(I) [K07712]
  K0I63_05000: glutamine synthetase family protein [K01915; EC 6.3.1.2]
  glnA (K0I63_18375): glutamate--ammonia ligase [K01915; EC 6.3.1.2]
  K0I63_15990: TIGR00366 family protein [K02106]
  K0I63_08535: acetyl-CoA C-acyltransferase [K00626; EC 2.3.1.9]
  K0I63_07320: sensor histidine kinase [K10125; EC 2.7.13.3]
  K0I63_07315: sigma-54 dependent transcriptional regulator [K10126]
  K0I63_17095: RNA polymerase factor sigma-54 [K03092]
  K0I63_17740: pilin [K02650]
  cybH (K0I63_09030): Ni/Fe-hydrogenase, b-type cytochrome subunit [K03620]
  K0I63_00555: protein-glutamate O-methyltransferase CheR [K00575; EC 2.1.1.80]
  K0I63_06745: protein-glutamate O-methyltransferase CheR [K00575; EC 2.1.1.80]
  K0I63_00430: methyl-accepting chemotaxis protein [K03406]
  K0I63_00560: PAS domain-containing protein [K03406]
  K0I63_01255: methyl-accepting chemotaxis protein [K03406]
  K0I63_03045: methyl-accepting chemotaxis protein [K03406]
  K0I63_04185: cache domain-containing protein [K03406]
  K0I63_04520: methyl-accepting chemotaxis protein [K03406]
  K0I63_04595: PAS domain-containing methyl-accepting chemotaxis protein [K03406]
  K0I63_04750: methyl-accepting chemotaxis protein [K03406]
  K0I63_06570: methyl-accepting chemotaxis protein [K03406]
  K0I63_09655: methyl-accepting chemotaxis protein [K03406]
  K0I63_11000: methyl-accepting chemotaxis protein [K03406]
  K0I63_11490: methyl-accepting chemotaxis protein [K03406]
  K0I63_11710: methyl-accepting chemotaxis protein [K03406]
  K0I63_11925: methyl-accepting chemotaxis protein [K03406]
  K0I63_13875: methyl-accepting chemotaxis protein [K03406]
  K0I63_15015: methyl-accepting chemotaxis protein [K03406]
  K0I63_15325: methyl-accepting chemotaxis protein [K03406]
  K0I63_15335: methyl-accepting chemotaxis protein [K03406]
  K0I63_15800: methyl-accepting chemotaxis protein [K03406]
  K0I63_11200: methyl-accepting chemotaxis protein [K03776]
  K0I63_13355: PAS domain-containing protein [K03776]
  K0I63_00565: chemotaxis protein CheW [K03408]
  K0I63_06975: chemotaxis protein CheW [K03408]
  K0I63_06980: chemotaxis protein CheW [K03408]
  K0I63_00570: chemotaxis protein CheA [K03407; EC 2.7.13.3]
  K0I63_06955: chemotaxis protein CheA [K03407; EC 2.7.13.3]
  K0I63_00575: response regulator [K03413]
  cheY (K0I63_06945): chemotaxis response regulator CheY [K03413]
  K0I63_00550: chemotaxis response regulator protein-glutamate methylesterase [K03412; EC 3.1.1.61, 3.5.1.44]
  K0I63_06960: chemotaxis response regulator protein-glutamate methylesterase [K03412; EC 3.1.1.61, 3.5.1.44]
  K0I63_06740: chemotaxis protein CheV [K03415]
  K0I63_07465: chemotaxis protein CheV [K03415]
  K0I63_11125: chemotaxis protein CheV [K03415]
  K0I63_07230: sigma-54 dependent transcriptional regulator [K10912]
  K0I63_07335: TRAP transporter substrate-binding protein [K11688]
  K0I63_07330: TRAP transporter small permease [K11689]
  K0I63_07325: TRAP transporter large permease subunit [K11690]
  K0I63_03135: PhnD/SsuA/transferrin family substrate-binding protein [K13040; EC 2.7.13.3]
  K0I63_03130: LuxR C-terminal-related transcriptional regulator [K13041]
  ttrA (K0I63_01295): tetrathionate reductase subunit TtrA [K08357]
  K0I63_01290: 4Fe-4S dicluster domain-containing protein [K08358]
  K0I63_16725: hypothetical protein [K14986; EC 2.7.13.3]
  K0I63_06835: sigma-54-dependent Fis family transcriptional regulator [K10941]
  K0I63_06840: HAMP domain-containing histidine kinase [K10942; EC 2.7.13.3]
  K0I63_06845: sigma-54 dependent transcriptional regulator [K10943]
  crp (K0I63_02990): cAMP-activated global transcriptional regulator CRP [K10914]
  glsB (K0I63_05710): glutaminase B [K01425; EC 3.5.1.2]
  K0I63_17265: sensor histidine kinase [K15011; EC 2.7.13.3]
  K0I63_17260: response regulator [K15012]
  petA (K0I63_02915): ubiquinol-cytochrome c reductase iron-sulfur subunit [K00411; EC 7.1.1.8]
  K0I63_02920: cytochrome bc complex cytochrome b subunit [K00412]
  K0I63_02925: cytochrome c1 [K00413]
  ccoN (K0I63_10225): cytochrome-c oxidase, cbb3-type subunit I [K00404; EC 7.1.1.9]
  ccoO (K0I63_10230): cytochrome-c oxidase, cbb3-type subunit II [K00405]
  K0I63_10235: CcoQ/FixQ family Cbb3-type cytochrome c oxidase assembly chaperone [K00407]
  ccoP (K0I63_10240): cytochrome-c oxidase, cbb3-type subunit III [K00406]
  K0I63_06550: cytochrome ubiquinol oxidase subunit I [K00425; EC 7.1.1.7]
  K0I63_10305: cytochrome ubiquinol oxidase subunit I [K00425; EC 7.1.1.7]
  cydB (K0I63_06555): cytochrome d ubiquinol oxidase subunit II [K00426; EC 7.1.1.7]
  cydB (K0I63_10300): cytochrome d ubiquinol oxidase subunit II [K00426; EC 7.1.1.7]
  cydX (K0I63_06560): cytochrome bd-I oxidase subunit CydX [K00424; EC 7.1.1.7]
  K0I63_02100: TolC family protein [K12340]
  tolC (K0I63_02755): outer membrane channel protein TolC [K12340]
  K0I63_07020: SLBB domain-containing protein [K01991]
  K0I63_07200: polysaccharide export protein [K01991]
  K0I63_08135: low molecular weight phosphotyrosine protein phosphatase [K25307; EC 3.1.3.48]
  flgM (K0I63_06730): flagellar biosynthesis anti-sigma factor FlgM [K02398]
